Cellular respiration > pyruvate oxidation > mitochondrial pyruvate dehydrogenase complex > component E1 heterodimer
Chara braunii, MapMan bin assignment (PLAZA 5.0)

Identifier: 2.2.1.1
Parent bin: Cellular respiration > pyruvate oxidation > mitochondrial pyruvate dehydrogenase complex
Child terms with annotated genes: Cellular respiration > pyruvate oxidation > mitochondrial pyruvate dehydrogenase complex > component E1 heterodimer > subunit alpha (2); Cellular respiration > pyruvate oxidation > mitochondrial pyruvate dehydrogenase complex > component E1 heterodimer > subunit beta (2)

Cellular respiration > pyruvate oxidation > mitochondrial pyruvate dehydrogenase complex > component E1 heterodimer > subunit alpha (2):
CBR_g49974 CBR_g23748

Cellular respiration > pyruvate oxidation > mitochondrial pyruvate dehydrogenase complex > component E1 heterodimer > subunit beta (2):
CBR_g23057, CBR_g23058
